One subsystem of pAo_NRRL_2217 (panAsp-GEM), a genome-scale metabolic model of Aspergillus oryzae: 28 reactions and 25 genes.

- (S)-dihydroorotate + oxygen <=> hydrogen peroxide + orotate in the mitochondrion. Dihydroorotate oxidase (EC 1.3.3.1), encoded by cluster_2259.
- orotate + 5-phospho-alpha-D-ribose 1-diphosphate <=> orotidine 5'-phosphate + diphosphate in the cytoplasm. Orotate phosphoribosyltransferase (EC 2.4.2.10), encoded by cluster_15119.
- orotidine 5'-phosphate => CO2 + UMP in the cytoplasm. Orotidine 5-phosphate decarboxylase (EC 4.1.1.23), encoded by cluster_1052.
- ATP + UMP <=> ADP + UDP in the cytoplasm. Uridylate kinase (EC 2.7.4.14, 2.7.4.22), encoded by cluster_15353.
- GTP + uridine <=> GDP + UMP in the cytoplasm. Uridine kinase (EC 2.7.1.48), encoded by cluster_1599.
- cytosine + H2O => NH3 + uracil in the cytoplasm. Uracil phosphoribosyltransferase (EC 3.5.4.1), encoded by cluster_15288 or cluster_18071.
- 5-phospho-alpha-D-ribose 1-diphosphate + uracil => diphosphate + UMP in the cytoplasm. Uracil phosphoribosyltransferase (EC 2.4.2.9), encoded by cluster_15288 or cluster_15698.
- deoxyuridine + phosphate <=> 2-deoxyribose 1-phosphate + uracil in the cytoplasm. Thymidine phosphorylase (EC 2.4.2.4), no gene assigned.
- D-ribose 5-phosphate + uracil <=> pseudouridine 5'-phosphate + H2O in the cytoplasm. Pseudouridylate synthase (EC 4.2.1.70), encoded by cluster_10363 or cluster_3701 or cluster_5492.
- thymidine + phosphate <=> 2-deoxyribose 1-phosphate + thymine in the cytoplasm. Thymidine phosphorylase (EC 2.4.2.4), no gene assigned.
- cytidine + GTP => CMP + GDP in the cytoplasm. Uridine kinase (EC 2.7.1.48), encoded by cluster_1599.
- cytidine + H2O => NH3 + uridine in the cytoplasm. Cytidine deaminase (EC 3.5.4.5), encoded by cluster_18672.
- ATP + uridine => ADP + UMP in the cytoplasm. Uridine kinase (EC 2.7.1.48), encoded by cluster_1599.
- H2O + uridine => D-ribose + uracil in the cytoplasm. Uridine nucleosidase (EC 3.2.2.3), encoded by cluster_11141.
- deoxycytidine + H2O => deoxyuridine + NH3 in the cytoplasm. Cytidine deaminase (EC 3.5.4.5), encoded by cluster_18672.
- NADPH + thioredoxin disulfide => thioredoxin dithiol + NADP(+) in the cytoplasm. Thioredoxin reductase (EC 1.8.1.9), encoded by cluster_519.
- NADPH + thioredoxin disulfide => NADP(+) + thioredoxin dithiol in the mitochondrion. Thioredoxin reductase (EC 1.8.1.9), encoded by cluster_519.
- dUTP + H2O => dUMP + diphosphate in the cytoplasm. dUTPase (EC 3.6.1.19, 3.6.1.23), encoded by cluster_15099 or cluster_6091.
- dUMP + 5,10-methylenetetrahydrofolate => dihydrofolate + dTMP in the cytoplasm. Thymidylate synthase (EC 2.1.1.45), encoded by cluster_5552.
- ATP + L-glutamine + UTP + H2O => ADP + CTP + L-glutamate + phosphate in the cytoplasm. CTP synthase (EC 6.3.4.2), encoded by cluster_6019.
- ATP + NH3 + UTP => ADP + CTP + phosphate in the cytoplasm. CTP synthase (EC 6.3.4.2), encoded by cluster_6019.
- dCMP + H2O => dUMP + NH3 in the cytoplasm. Deoxycytidylate deaminase (EC 3.5.4.12), encoded by cluster_11549 or cluster_14229.
- 2 ATP + CO2 + L-glutamine + 2 H2O => 2 ADP + carbamoyl phosphate + L-glutamate + phosphate in the cytoplasm. Carbamoyl-phosphate synthase (glutamine-hydrolysing) (EC 6.3.5.5), encoded by cluster_98.
- L-aspartate + carbamoyl phosphate => N-carbamoyl-L-aspartate + phosphate in the cytoplasm. Aspartate-carbamoyltransferase (EC 2.1.3.2), encoded by cluster_632 and cluster_98.
- N-carbamoyl-L-aspartate <=> (S)-dihydroorotate + H2O in the cytoplasm. Dihydroorotase (EC 3.5.2.3), encoded by cluster_11346.
- 2 ATP + CO2 + L-glutamine + 2 H2O => 2 ADP + carbamoyl phosphate + L-glutamate + phosphate in the mitochondrion. Carbamoyl-phosphate synthase (glutamine-hydrolysing) (EC 6.3.5.5), encoded by cluster_5890 and cluster_632 and cluster_9403.
- H2O + UTP => diphosphate + UMP in the cytoplasm. Inosine triphosphate pyrophosphatase (EC 3.6.1.19), encoded by cluster_6091.
- dUMP + 5,10-methylenetetrahydrofolate => dihydrofolate + dTMP in the mitochondrion. Queuine tRNA-ribosyltransferase (EC 2.1.1.45), encoded by cluster_5552.

Subsystem: Pyrimidine metabolism